UMP biosynthesis via de novo pathway in Rhizomicrobium palustre

Class: Pyrimidine metabolism. Proteins placed by automatic annotation (unreviewed entries).

Sub-pathway: (S)-dihydroorotate from bicarbonate
Step 1 of 3: carbamoyl-phosphate synthase (glutamine-hydrolyzing) (EC 6.3.5.5); glutaminase (EC 3.5.1.2). Genes: carA (FHS83_001281, A0A846MXB5)
  hydrogencarbonate + L-glutamine + 2 ATP + H2O = carbamoyl phosphate + L-glutamate + 2 ADP + phosphate + 2 H(+) [RHEA:18633]
  L-glutamine + H2O = L-glutamate + NH4(+) [RHEA:15889]
Step 1 of 3: carbamoyl-phosphate synthase (glutamine-hydrolyzing) (EC 6.3.5.5); carbamoyl-phosphate synthase (ammonia) (EC 6.3.4.16). Genes: carB (FHS83_003770, A0A846N5K6)
  hydrogencarbonate + L-glutamine + 2 ATP + H2O = carbamoyl phosphate + L-glutamate + 2 ADP + phosphate + 2 H(+) [RHEA:18633]
  hydrogencarbonate + NH4(+) + 2 ATP = carbamoyl phosphate + 2 ADP + phosphate + 2 H(+) [RHEA:18029]
Step 2 of 3: aspartate carbamoyltransferase (EC 2.1.3.2). Genes: pyrB (FHS83_003675, A0A846N5N9)
  carbamoyl phosphate + L-aspartate = N-carbamoyl-L-aspartate + phosphate + H(+) [RHEA:20013]

Sub-pathway: orotate from (S)-dihydroorotate (quinone route)
Step 1 of 1: dihydroorotate dehydrogenase (quinone) (EC 1.3.5.2). Genes: FHS83_002145 (A0A846N0Y8)
  (S)-dihydroorotate + a quinone = orotate + a quinol [RHEA:30187]

Sub-pathway: UMP from orotate
Step 1 of 2: orotate phosphoribosyltransferase (EC 2.4.2.10). Genes: pyrE (FHS83_001422, A0A846MX29)
  orotidine 5'-phosphate + diphosphate = orotate + 5-phospho-alpha-D-ribose 1-diphosphate [RHEA:10380]
Step 2 of 2: orotidine-5'-phosphate decarboxylase (EC 4.1.1.23). Genes: pyrF (FHS83_003820, A0A846N5R0)
  orotidine 5'-phosphate + H(+) = UMP + CO2 [RHEA:11596]
